GDP-L-fucose biosynthesis via de novo pathway in Allochromatium humboldtianum

Class: Nucleotide-sugar biosynthesis. Proteins placed by automatic annotation (unreviewed entries).

Sub-pathway: GDP-L-fucose from GDP-alpha-D-mannose
Step 2 of 2: GDP-L-fucose synthase (EC 1.1.1.271). Genes: fcl (HW932_10415, A0A850RA81)
  GDP-beta-L-fucose + NADP(+) = GDP-4-dehydro-alpha-D-rhamnose + NADPH + H(+) [RHEA:18885]
